L-serine biosynthesis in Muriicola soli

Class: Amino-acid biosynthesis. Proteins placed by automatic annotation (unreviewed entries).

Sub-pathway: L-serine from 3-phospho-D-glycerate
Step 2 of 3: phosphoserine transaminase (EC 2.6.1.52). Genes: serC (EQY75_06755, A0A411E991)
  O-phospho-L-serine + 2-oxoglutarate = 3-phosphooxypyruvate + L-glutamate [RHEA:14329]
  4-(phosphooxy)-L-threonine + 2-oxoglutarate = (R)-3-hydroxy-2-oxo-4-phosphooxybutanoate + L-glutamate [RHEA:16573]
